# Cell wall organisation > cutin and suberin > alkyl-hydrocinnamate biosynthesis

Organism: Musa acuminata
Source: MapMan bin assignment (PLAZA 5.0)

Cell wall organisation > cutin and suberin > alkyl-hydrocinnamate biosynthesis > feruroyl-coenzyme A transferase (5):
Ma04_g14490, Ma06_g13690, Ma10_g17010, Ma10_g29130, Ma11_g09490

Identifier: 21.9.2
Parent bin: Cell wall organisation > cutin and suberin
Child terms with annotated genes: Cell wall organisation > cutin and suberin > alkyl-hydrocinnamate biosynthesis > feruroyl-coenzyme A transferase (5)
